Organism: Fregetta grallaria. Proteins placed by automatic annotation (unreviewed entries).

Member: 4-hydroxybenzoate polyprenyltransferase (EC 2.5.1.39). Genes: Ubiad1 (FREGRA_R05368, A0A7L3YT70)
  menadiol + (2E,6E,10E)-geranylgeranyl diphosphate = menaquinol-4 + diphosphate [RHEA:74083]
  all-trans-decaprenyl diphosphate + 4-hydroxybenzoate = 4-hydroxy-3-(all-trans-decaprenyl)benzoate + diphosphate [RHEA:44564]

Pathway: menaquinone biosynthesis (quinol/quinone metabolism) in Fregetta grallaria.
